# 3-hydroxyacyl-CoA dehydrogenase type-2 (Hsd17b10, UniProt Q9QYD4)

Organism: Rattus norvegicus
EC: 1.1.1.35; 1.1.1.51; 1.1.1.178
Copies in the complex: 4

## Function
Mitochondrial dehydrogenase that catalyzes the beta-oxidation at position 17 of androgens and estrogens and has 3-alpha-hydroxysteroid dehydrogenase activity with androsterone. Catalyzes the third step in the beta-oxidation of fatty acids. Carries out oxidative conversions of 7-alpha-OH and 7-beta-OH bile acids. Also exhibits 20-beta-OH and 21-OH dehydrogenase activities with C21 steroids. By interacting with intracellular amyloid-beta, it may contribute to the neuronal dysfunction associated with Alzheimer disease (AD). Essential for structural and functional integrity of mitochondria.

## Reactions catalysed
3-Hydroxydodecanoyl-CoA + NAD <=> 3-Oxododecanoyl-CoA + NADH + Hydrogen Ion
3-Hydroxydecanoyl-CoA + NAD <=> 3-Oxodecanoyl-CoA + Hydrogen Ion + NADH
3-Hydroxyoctanoyl-CoA + NAD <=> 3-Oxooctanoyl-CoA + Hydrogen Ion + NADH
3-Hydroxyhexanoyl-CoA + NAD <=> 3-Oxohexanoyl-CoA + NADH + Hydrogen Ion
3-Hydroxybutyryl-CoA + NAD => Acetoacetyl-CoA + NADH + Hydrogen Ion
2-Methyl-3-hydroxybutyryl-CoA + NAD <=> 2-Methylacetoacetyl-CoA + NADH